# External stimuli response > virus

Organism: Oryza sativa ssp. indica
Source: MapMan bin assignment (PLAZA 5.0)

External stimuli response > virus > virus movement (4):
OsR498G0612017400.01, OsR498G0204410700.01, OsR498G0408981700.01, OsR498G0204721900.01

External stimuli response > virus > tobamovirus multiplication (9):
OsR498G0305411200.01, OsR498G0306394200.01, OsR498G0204713000.01, OsR498G0815638800.01, OsR498G1019105700.01, OsR498G0204544100.01, OsR498G0203413500.01, OsR498G0713360800.01, OsR498G0305135800.01

External stimuli response > virus > virus infection (2):
OsR498G0205026300.01, OsR498G0713482500.01

Identifier: 26.11
Parent bin: External stimuli response
Child terms with annotated genes: External stimuli response > virus > virus movement (4); External stimuli response > virus > tobamovirus multiplication (9); External stimuli response > virus > virus infection (2)
